L-valine biosynthesis in Bifidobacterium callitrichidarum

Class: Amino-acid biosynthesis. Proteins placed by automatic annotation (unreviewed entries).

Sub-pathway: L-valine from pyruvate
Step 1 of 4: acetolactate synthase (EC 2.2.1.6). Genes: DF196_09635 (A0A2U2N4D5), DF196_09630 (A0A2U2N4R9)
  2 pyruvate + H(+) = (2S)-2-acetolactate + CO2 [RHEA:25249]
Step 2 of 4: ketol-acid reductoisomerase (NADP(+)) (EC 1.1.1.86); ketol-acid reductoisomerase [NAD(P)(+)] (EC 1.1.1.383). Genes: ilvC (DF196_00680, A0A2U2ND81), ilvC (DF196_00675, A0A2U2NDL2)
  (2R)-2,3-dihydroxy-3-methylbutanoate + NADP(+) = (2S)-2-acetolactate + NADPH + H(+) [RHEA:22068]
  (2R,3R)-2,3-dihydroxy-3-methylpentanoate + NADP(+) = (S)-2-ethyl-2-hydroxy-3-oxobutanoate + NADPH + H(+) [RHEA:13493]
Step 3 of 4: dihydroxy-acid dehydratase (EC 4.2.1.9). Genes: ilvD (DF196_03935, A0A2U2NBG1)
  (2R)-2,3-dihydroxy-3-methylbutanoate = 3-methyl-2-oxobutanoate + H2O [RHEA:24809]
  (2R,3R)-2,3-dihydroxy-3-methylpentanoate = (S)-3-methyl-2-oxopentanoate + H2O [RHEA:27694]
Step 4 of 4: branched-chain-amino-acid transaminase (EC 2.6.1.42). Genes: DF196_03365 (A0A2U2NBF0)
  L-leucine + 2-oxoglutarate = 4-methyl-2-oxopentanoate + L-glutamate [RHEA:18321]
  L-valine + 2-oxoglutarate = 3-methyl-2-oxobutanoate + L-glutamate [RHEA:24813]
  L-isoleucine + 2-oxoglutarate = (S)-3-methyl-2-oxopentanoate + L-glutamate [RHEA:24801]
